Pathway: Starch and sucrose metabolism - Alcaligenes ammonioxydans
KEGG pathway aamm00500
Organism: Alcaligenes ammonioxydans (Prokaryotes > Bacteria > Betaproteobacteria > Alcaligenes)
Derived from the reference map by orthology, which does not show that the pathway is active here.
Class: Metabolism > Carbohydrate metabolism

Reactions
D-Glucose 1-phosphate => UDP-glucose. UTP + D-Glucose 1-phosphate <=> Diphosphate + UDP-glucose (R00289, EC 2.7.7.9). Catalysed by UTP--glucose-1-phosphate uridylyltransferase: galU (FE795_01135).
D-Glucose 1-phosphate <=> D-Glucose 6-phosphate (R08639, EC 5.4.2.2). Catalysed by phosphomannomutase / phosphoglucomutase: FE795_02685.
D-Glucose 6-phosphate <=> D-Fructose 6-phosphate (R00771, EC 5.3.1.9). Catalysed by glucose-6-phosphate isomerase: pgi (FE795_15645).
UDP-glucose + D-Glucose 6-phosphate => alpha,alpha'-Trehalose 6-phosphate. UDP-glucose + alpha-D-Glucose 6-phosphate <=> UDP + alpha,alpha'-Trehalose 6-phosphate (R02737, EC 2.4.1.15). Catalysed by trehalose 6-phosphate synthase: FE795_14130.
alpha,alpha'-Trehalose 6-phosphate => alpha,alpha-Trehalose. alpha,alpha'-Trehalose 6-phosphate + H2O <=> alpha,alpha-Trehalose + Orthophosphate (R02778, EC 3.1.3.12). Catalysed by trehalose 6-phosphate phosphatase: otsB (FE795_14150).
